Valine, leucine and isoleucine biosynthesis - Flavobacterium cupriresistens
KEGG pathway fcg00290
Organism: Flavobacterium cupriresistens (Prokaryotes > Bacteria > Bacteroidota > Flavobacterium)
The steps and any description are KEGG's general ones. This genome's genes are matched to them by orthology.
Class: Metabolism > Amino acid metabolism

[Valine/isoleucine biosynthesis, pyruvate => valine / 2-oxobutanoate => isoleucine (module M00019, complete in this genome)]
Step 1: Pyruvate => (S)-2-Acetolactate. (S)-2-Acetolactate + CO2 <=> 2 Pyruvate (R00226, EC 2.2.1.6). Catalysed by acetolactate synthase I/II/III large subunit: ilvB (LNP23_15590); acetolactate synthase I/III small subunit: ilvN (LNP23_15585).
Step 2: (S)-2-Acetolactate <=> 3-Hydroxy-3-methyl-2-oxobutanoic acid (R05071, EC 1.1.1.86). Catalysed by ketol-acid reductoisomerase: ilvC (LNP23_15580).
Step 3: 3-Hydroxy-3-methyl-2-oxobutanoic acid <=> (R)-2,3-Dihydroxy-3-methylbutanoate. (R)-2,3-Dihydroxy-3-methylbutanoate + NADP+ <=> 3-Hydroxy-3-methyl-2-oxobutanoic acid + NADPH + H+ (R04440, EC 1.1.1.86). Catalysed by ketol-acid reductoisomerase: ilvC.
  Alternative to steps 2-3: (S)-2-Acetolactate => (R)-2,3-Dihydroxy-3-methylbutanoate. (R)-2,3-Dihydroxy-3-methylbutanoate + NADP+ <=> (S)-2-Acetolactate + NADPH + H+ (R04439, EC 1.1.1.86). Catalysed by ketol-acid reductoisomerase: ilvC.
Step 4: (R)-2,3-Dihydroxy-3-methylbutanoate => 3-Methyl-2-oxobutanoic acid. (R)-2,3-Dihydroxy-3-methylbutanoate <=> 3-Methyl-2-oxobutanoic acid + H2O (R04441, EC 4.2.1.9). Catalysed by dihydroxy-acid dehydratase: ilvD (LNP23_15595).
Step 5: 3-Methyl-2-oxobutanoic acid => L-Valine. L-Valine + 2-Oxoglutarate <=> 3-Methyl-2-oxobutanoic acid + L-Glutamate (R01214, EC 2.6.1.42). Catalysed by branched-chain amino acid aminotransferase: LNP23_00800, LNP23_20735.
Step 6: New starting compound: 2-Oxobutanoate => (S)-2-Aceto-2-hydroxybutanoate. Pyruvate + 2-Oxobutanoate <=> (S)-2-Aceto-2-hydroxybutanoate + CO2 (R08648, EC 2.2.1.6). Catalysed by acetolactate synthase I/II/III large subunit: ilvB; acetolactate synthase I/III small subunit: ilvN.
Step 7: (S)-2-Aceto-2-hydroxybutanoate <=> (R)-3-Hydroxy-3-methyl-2-oxopentanoate (R05069, EC 1.1.1.86). Catalysed by ketol-acid reductoisomerase: ilvC.
Step 8: (R)-3-Hydroxy-3-methyl-2-oxopentanoate <=> (R)-2,3-Dihydroxy-3-methylpentanoate. (R)-2,3-Dihydroxy-3-methylpentanoate + NADP+ <=> (R)-3-Hydroxy-3-methyl-2-oxopentanoate + NADPH + H+ (R05068, EC 1.1.1.86). Catalysed by ketol-acid reductoisomerase: ilvC.
Step 9: (R)-2,3-Dihydroxy-3-methylpentanoate => (S)-3-Methyl-2-oxopentanoic acid. (R)-2,3-Dihydroxy-3-methylpentanoate <=> (S)-3-Methyl-2-oxopentanoic acid + H2O (R05070, EC 4.2.1.9). Catalysed by dihydroxy-acid dehydratase: ilvD.
Step 10: (S)-3-Methyl-2-oxopentanoic acid => L-Isoleucine. L-Isoleucine + 2-Oxoglutarate <=> (S)-3-Methyl-2-oxopentanoic acid + L-Glutamate (R02199, EC 2.6.1.42). Catalysed by branched-chain amino acid aminotransferase: LNP23_00800, LNP23_20735.

[Isoleucine biosynthesis, pyruvate => 2-oxobutanoate (module M00535, complete in this genome)]
Step 1: Pyruvate => (R)-2-Methylmalate. Acetyl-CoA + Pyruvate + H2O <=> (R)-2-Methylmalate + CoA (R07399, EC 2.3.3.21). Catalysed by (R)-citramalate synthase: LNP23_06335.
Step 2: (R)-2-Methylmalate => 2-Methylmaleate. (R)-2-Methylmalate <=> 2-Methylmaleate + H2O (R03896, EC 4.2.1.35). Catalysed by 3-isopropylmalate/(R)-2-methylmalate dehydratase large subunit: leuC (LNP23_06345); 3-isopropylmalate/(R)-2-methylmalate dehydratase small subunit: leuD (LNP23_06340).
Step 3: 2-Methylmaleate => D-erythro-3-Methylmalate. 2-Methylmaleate + H2O <=> D-erythro-3-Methylmalate (R03898, EC 4.2.1.35). Catalysed by 3-isopropylmalate/(R)-2-methylmalate dehydratase large subunit: leuC; 3-isopropylmalate/(R)-2-methylmalate dehydratase small subunit: leuD.
Step 4: D-erythro-3-Methylmalate => 2-Oxobutanoate. 2-Oxobutanoate + CO2 + NADH + H+ <=> D-erythro-3-Methylmalate + NAD+ (R00994, EC 1.1.1.85). Catalysed by 3-isopropylmalate dehydrogenase: leuB (LNP23_06330), leuB (LNP23_15600).

[Leucine biosynthesis, 2-oxoisovalerate => 2-oxoisocaproate (module M00432, complete in this genome)]
Step 1: 3-Methyl-2-oxobutanoic acid + Acetyl-CoA => alpha-Isopropylmalate. alpha-Isopropylmalate + CoA <=> Acetyl-CoA + 3-Methyl-2-oxobutanoic acid + H2O (R01213, EC 2.3.3.13). Catalysed by 2-isopropylmalate synthase: LNP23_15605.
Step 2: alpha-Isopropylmalate <=> (2R,3S)-3-Isopropylmalate. alpha-Isopropylmalate <=> 2-Isopropylmaleate + H2O (R03968, EC 4.2.1.33). Catalysed by 3-isopropylmalate/(R)-2-methylmalate dehydratase large subunit: leuC; 3-isopropylmalate/(R)-2-methylmalate dehydratase small subunit: leuD. Then: (2R,3S)-3-Isopropylmalate <=> 2-Isopropylmaleate + H2O (R04001, EC 4.2.1.33). Catalysed by 3-isopropylmalate/(R)-2-methylmalate dehydratase large subunit: leuC; 3-isopropylmalate/(R)-2-methylmalate dehydratase small subunit: leuD.
Step 3: (2R,3S)-3-Isopropylmalate => 4-Methyl-2-oxopentanoate. (2R,3S)-3-Isopropylmalate + NAD+ <=> (2S)-2-Isopropyl-3-oxosuccinate + NADH + H+ (R04426, EC 1.1.1.85). Catalysed by 3-isopropylmalate dehydrogenase: leuB. Then: 4-Methyl-2-oxopentanoate + CO2 <=> (2S)-2-Isopropyl-3-oxosuccinate (R01652). Non-enzymatic.

[Further reactions]
  L-Threonine => 2-Oxobutanoate. L-Threonine <=> 2-Oxobutanoate + Ammonia (R00996, EC 4.3.1.19). Catalysed by threonine dehydratase: ilvA (LNP23_09640).
  3-Methyl-2-oxobutanoic acid => L-Valine. L-Valine + H2O + NAD+ <=> 3-Methyl-2-oxobutanoic acid + Ammonia + NADH + H+ (R01434, EC 1.4.1.9). Catalysed by leucine dehydrogenase: LNP23_11485.
  (S)-3-Methyl-2-oxopentanoic acid => L-Isoleucine. L-Isoleucine + NAD+ + H2O <=> (S)-3-Methyl-2-oxopentanoic acid + Ammonia + NADH + H+ (R02196, EC 1.4.1.9). Catalysed by leucine dehydrogenase: LNP23_11485.
  L-Leucine <=> 4-Methyl-2-oxopentanoate. L-Leucine + H2O + NAD+ <=> 4-Methyl-2-oxopentanoate + Ammonia + NADH + H+ (R01088, EC 1.4.1.9). Catalysed by leucine dehydrogenase: LNP23_11485.
  L-Leucine <=> 4-Methyl-2-oxopentanoate. L-Leucine + 2-Oxoglutarate <=> 4-Methyl-2-oxopentanoate + L-Glutamate (R01090, EC 2.6.1.42). Catalysed by branched-chain amino acid aminotransferase: LNP23_00800, LNP23_20735.

[Modules complete in this genome]
  Valine/isoleucine biosynthesis, pyruvate => valine / 2-oxobutanoate => isoleucine (M00019)
  Isoleucine biosynthesis, pyruvate => 2-oxobutanoate (M00535)
  Isoleucine biosynthesis, threonine => 2-oxobutanoate => isoleucine (M00570)
  Leucine biosynthesis, 2-oxoisovalerate => 2-oxoisocaproate (M00432)
